LPS lipid A biosynthesis in Desulfobulbus oralis

Class: Bacterial outer membrane biogenesis. Proteins placed by automatic annotation (unreviewed entries).

Member: UDP-3-O-(3-hydroxymyristoyl)glucosamine N-acyltransferase (EC 2.3.1.191). Genes: lpxD (CAY53_09155, A0A2L1GPQ0)
  a UDP-3-O-[(3R)-3-hydroxyacyl]-alpha-D-glucosamine + a (3R)-hydroxyacyl-[ACP] = a UDP-2-N,3-O-bis[(3R)-3-hydroxyacyl]-alpha-D-glucosamine + holo-[ACP] + H(+) [RHEA:53836]
Member: lipid-A-disaccharide synthase (EC 2.4.1.182). Genes: lpxB (CAY53_07040, A0A2L1GNQ5)
  a lipid X + a UDP-2-N,3-O-bis[(3R)-3-hydroxyacyl]-alpha-D-glucosamine = a lipid A disaccharide + UDP + H(+) [RHEA:67828]
